AGORA2 Variovorax paradoxus 110B: Exchange/demand reaction
Organism: Variovorax paradoxus 110B
153 reactions and 111 genes.

reaction | equation | compartment | EC | gene rule | PMID
Demand for ATP, Cytosolic | ATP + Water → ADP + proton + hydrogenphosphate | cytosol | - | - | -
DNA replication | → DNA replication | cytosol | - | G369_RS0106240 and G369_RS0109010 and unknown gene and G369_RS0114320 and G369_RS0120265 and G369_RS0118585 and G369_RS0120940 and G369_RS0120955 and G369_RS0132760 and G369_RS0105775 and unknown gene and (G369_RS0100930 or G369_RS0101400) and unknown gene and G369_RS0109005 and G369_RS0103760 and G369_RS0124100 and G369_RS0114745 and G369_RS0103115 and unknown gene and (G369_RS0109015 or G369_RS0114020) and G369_RS0103105 and G369_RS0118920 and unknown gene | -
Protein biosynthesis | → Protein biosynthesis | cytosol | - | G369_RS0120580 and G369_RS0123940 and G369_RS0110570 and G369_RS0114055 and G369_RS0129560 and G369_RS0110205 and G369_RS0117985 and unknown gene and G369_RS0110530 and G369_RS0101550 and G369_RS0110590 and G369_RS0129510 and G369_RS0110545 and G369_RS0110555 and G369_RS0124135 and G369_RS0129505 and (G369_RS37510 or G369_RS0115765) and G369_RS0130420 and G369_RS0129540 and G369_RS0110595 and (G369_RS0112195 or G369_RS0101865) and G369_RS0107210 and (G369_RS0106205 or G369_RS0134835) and G369_RS0113955 and G369_RS0129535 and (G369_RS0117980 or G369_RS0127220) and G369_RS0101035 and G369_RS0110585 and G369_RS0110605 and G369_RS0109020 and G369_RS0124505 and G369_RS0102645 and G369_RS0133775 and G369_RS0120575 and (G369_RS0110560 or G369_RS0110950) and G369_RS0130220 and G369_RS0133770 and G369_RS0120565 and G369_RS0112130 and G369_RS0107200 and G369_RS0112125 and G369_RS0129545 and G369_RS0107190 and G369_RS0118910 and G369_RS0107195 and G369_RS0129530 and G369_RS0129520 and G369_RS0123755 and G369_RS0107185 and G369_RS0129500 and G369_RS0132935 and G369_RS0110525 and unknown gene and G369_RS0111250 and G369_RS0132605 and G369_RS0129525 and G369_RS0107645 and G369_RS0122810 and G369_RS0111380 and G369_RS0123760 and G369_RS0130225 and G369_RS0117975 and G369_RS0129515 and G369_RS0132940 and G369_RS0114070 and G369_RS0110550 and G369_RS0122780 and G369_RS0105810 and G369_RS0101565 and G369_RS0110565 and G369_RS0122805 and G369_RS0119075 and G369_RS0132930 and G369_RS0112020 and G369_RS0110540 and G369_RS0110535 and G369_RS0107760 | -
RNA transcription | → RNA transcription | cytosol | - | G369_RS0109025 and G369_RS0132925 and G369_RS0113740 and unknown gene and G369_RS0120260 and G369_RS0121575 and G369_RS0104615 and unknown gene and G369_RS0114065 and G369_RS0105130 and G369_RS0110600 and G369_RS0111305 and G369_RS0132920 | -
Boundary reactions, cytosol, leaves the system: 4-Hydroxy-benzyl alcohol; 5-deoxyribose; 5-Methylthio-D-ribose; Biotin.
Boundary reactions, extracellular space, both ways: meso-2,6-Diaminoheptanedioate; 2-Hydroxyphenylacetate; (3,4-dihydroxyphenyl)acetate; 3-Hydroxyphenylacetate; 5-Fluorouracil; L-cysteate(1-); Acetate; Acetaldehyde; N-acetyl-D-glucosamine; Adenine; Adenosylcobalamin; 2-Oxoglutarate; L-alanine; L-alanyl-L-aspartate; L-alanyl-L-glutamine; L-alanyl-L-glutamate; L-alanylglycine; L-alanyl-L-histidine; L-alanyl-L-leucine; L-alanyl-L-threonine; L-arabinose; Arbutin; arsenite; arsenate; L-aspartate; Biotin; butanesulfonate; benzoate; Benzamide; calcium(2+); Cob(I)alamin; Cob(II)alamin; Cadmium; L-cysteinylglycine; Citrate; Chloride; Carbon dioxide; Co2+; Cu2+; Cyanate; L-cysteine; 2,3-dihydroxicinnamic acid; 2-deoxy-D-ribose; Ethanolamine; ethanesulfonate; Ethanol; 5-Fluorocytosine; Fe2+; Fe3+; D-Fructose; Fumarate; D-Galactose; D-Galactonate; galactitol; D-Glucosamine; glycolaldehyde; D-glucose; D-gluconate; L-glutamine; L-glutamate; Glycyl-L-asparagine; Glycyl-L-aspartate; glycine betaine; Glycerol; Glycerol 3-phosphate; Gly-Cys; Glycyl-L-glutamine; Glycyl-L-glutamate; Glycylleucine; Glycyl-L-methionine; Glycylphenylalanine; Glycylproline; Glycyl-L-tyrosine; proton; Water; Hydrogen sulfide; hexanesulfonate; Hg2+; L-histidine; Hypoxanthine; L-isoleucine; Isethionic acid; potassium; D-lactate; L-lactate; L-leucine; L-lysine; L-malate; Maltose; Maltohexaose; maltotriose; D-Mannose; methanol; D-Methionine; L-methionine; L-methionyl-L-alanine; L-methionine-R-sulfoxide; L-Methionine Sulfoxide; magnesium; Mn2+; D-Mannitol; 3-(n-Morpholino)Propanesulfonic Acid; Menaquinone 7; methanesulfonate; Sodium; Ammonium; NMN; Nitrite; Nitrate; O2; octadecanoate (n-C18:0); Ornithine; oxalate(2-); Lead; L-phenylalanine; Protoheme; keto-phenylpyruvate; hydrogenphosphate; Diphosphate; L-proline; Putrescine; Pyruvate; R406; R788 (Fostamatinib); D-ribose; Salicin; D-glucitol; L-serine; sulfate; Spermidine; Succinate; Sucrose; sulfoacetate; Taurine; Thiamin; Trehalose; thiosulfate(2-); tetradecanoate (n-C14:0); uracil; L-valine; Xanthine; aldehydo-D-xylose; Zinc.
Boundary reactions, cytosol, both ways: Produced biomass; Peptidoglycan polymer (n-1 subunits).